Glycolysis in Euzebya pacifica DY32-46

Genome GCF_003344865.1 (Actinomycetota); 13 of 18 orthologous groups present.

- Pgi, Glucose-6-phosphate isomerase (COG0166; EC 5.3.1.9): DVS28_RS04875 (WP_114590461.1, 371 aa), DVS28_RS15640 (WP_114592287.1, 543 aa)
- OxdD, Oxalate decarboxylase/archaeal phosphoglucose isomerase (COG2140; EC 5.3.1.9): DVS28_RS17405 (WP_114592590.1, 113 aa)
- PfkA, 6-phosphofructokinase, ATP- or PPi-dependent (COG0205; EC 2.7.1.11;EC 2.7.1.90): DVS28_RS05040 (WP_114590490.1, 373 aa), DVS28_RS13785 (WP_216826028.1, 344 aa), DVS28_RS17155 (WP_114592544.1, 322 aa)
- RbsK, 6-phosphofructokinase, ribokinase family (COG0524; EC 2.7.1.11): DVS28_RS02925 (WP_114590127.1, 296 aa), DVS28_RS23035 (WP_114593549.1, 328 aa)
- Fba, Fructose bisphosphate aldolase, class II (COG0191; EC 4.1.2.13): DVS28_RS21085 (WP_114594324.1, 344 aa)
- FbaB, Fructose bisphosphate aldolase, class IA (COG1830; EC 4.1.2.13): DVS28_RS23240 (WP_114593584.1, 357 aa)
- TpiA, Triosephosphate isomerase (COG0149; EC 5.3.1.1): DVS28_RS12440 (WP_114591736.1, 257 aa)
- GapA, Glyceraldehyde-3-phosphate dehydrogenase (COG0057; EC 1.2.1.12): DVS28_RS12430 (WP_114591734.1, 334 aa)
- Pgk, 3-phosphoglycerate kinase (COG0126; EC 2.7.2.3): DVS28_RS12435 (WP_114591735.1, 394 aa)
- GpmA, Phosphoglycerate mutase, BPG-dependent (COG0588; EC 5.4.2.11): DVS28_RS14805 (WP_114592144.1, 204 aa)
- ApgM, Phosphoglycerate mutase, BPG-independent, archaeal type (COG3635; EC 5.4.2.12): DVS28_RS13375 (WP_114591892.1, 412 aa)
- Eno, Enolase (COG0148; EC 4.2.1.11): DVS28_RS19405 (WP_114592942.1, 425 aa)
- PykF, Pyruvate kinase (COG0469; EC 2.7.1.40): DVS28_RS18870 (WP_164710757.1, 480 aa)
Not found in this genome: Glk (COG0837), Hxk (COG5026), Pfk2 (COG4809), Fba1 (COG3588), GpmI (COG0696)
